Heme A biosynthesis in Maribacter vaceletii

Class: Porphyrin-containing compound metabolism. Proteins placed by automatic annotation (unreviewed entries).

Sub-pathway: heme A from heme O
Step 1 of 1: heme a synthase (EC 1.17.99.9). Genes: ctaA (CLV91_2414, A0A495E5T0)
  Fe(II)-heme o + 2 A + H2O = Fe(II)-heme a + 2 AH2 [RHEA:63388]
